(R)-mevalonate biosynthesis in Lucilia cuprina

Class: Metabolic intermediate biosynthesis. Proteins placed by automatic annotation (unreviewed entries).

Sub-pathway: (R)-mevalonate from acetyl-CoA
Step 2 of 3: hydroxymethylglutaryl-CoA synthase (EC 2.3.3.10). Genes: FF38_02668 (A0A0L0C4L8)
  acetoacetyl-CoA + acetyl-CoA + H2O = (3S)-3-hydroxy-3-methylglutaryl-CoA + CoA + H(+) [RHEA:10188]
Step 3 of 3: hydroxymethylglutaryl-CoA reductase (NADPH) (EC 1.1.1.34). Genes: FF38_05232 (A0A0L0CBV1)
  (R)-mevalonate + 2 NADP(+) + CoA = (3S)-3-hydroxy-3-methylglutaryl-CoA + 2 NADPH + 2 H(+) [RHEA:15989]
